Path2Models BMID000000140805: Biosynthesis of siderophore group nonribosomal peptides
Organism: Serratia proteamaculans (strain 568)
3 reactions and 8 genes.
The model assigns no subsystems; reactions are grouped by the KEGG pathway of their KEGG reaction, so a group may be only a fragment of its pathway. Arrows are two-way because the pipeline did not curate directions.

- chorismate(2-) <=> isochorismate(2-) in the intracellular. chorismate hydroxymutase (EC 5.4.4.2, 5.4.99.6), encoded by Spro_3284 or Spro_3421 or MetaCyc_GI55_3352_MONOMER or MetaCyc_GI55_3496_MONOMER. KEGG R01717.
- H2O + isochorismate(2-) <=> 2,3-dihydroxy-2,3-dihydrobenzoate + pyruvate in the intracellular. Isochorismate pyruvate-hydrolase (EC 3.3.2.1), encoded by Spro_3419 or MetaCyc_GI55_3494_MONOMER. KEGG R03037.
- H(+) + NADH(2-) + 2,3-dihydroxybenzoate <=> 2,3-dihydroxy-2,3-dihydrobenzoate + NAD(+) in the intracellular. 2,3-dihydro-2,3-dihydroxybenzoate:NAD+ oxidoreductase (EC 1.3.1.28), encoded by Spro_3418 or MetaCyc_GI55_3493_MONOMER. KEGG R01505.